Biotin biosynthesis in Penicilliopsis zonata CBS 506.65

Class: Cofactor biosynthesis. Proteins placed by automatic annotation (unreviewed entries).

Other members. Genes: ASPZODRAFT_146961 (A0A1L9S6N2), ASPZODRAFT_123033 (A0A1L9S9N7)
